# alpha-Linolenic acid metabolism - Haloterrigena turkmenica
KEGG pathway htu00592
Organism: Haloterrigena turkmenica (Prokaryotes > Archaea > Methanobacteriota > Haloterrigena)
Projected from a reference pathway through KEGG orthologs, so not all of it need apply to this organism.
Class: Metabolism > Lipid metabolism

Reactions
  3-Oxo-OPC8-CoA => OPC6-CoA. OPC6-CoA + Acetyl-CoA <=> CoA + 3-Oxo-OPC8-CoA (R07891, EC 2.3.1.16). Catalysed by acetyl-CoA acyltransferase: Htur_0389, Htur_1431.
  3-Oxo-OPC6-CoA => OPC4-CoA. OPC4-CoA + Acetyl-CoA <=> CoA + 3-Oxo-OPC6-CoA (R07895, EC 2.3.1.16). Catalysed by acetyl-CoA acyltransferase: Htur_0389, Htur_1431.
  3-Oxo-OPC4-CoA => (+)-7-Isojasmonic acid CoA. (+)-7-Isojasmonic acid CoA + Acetyl-CoA <=> CoA + 3-Oxo-OPC4-CoA (R07899, EC 2.3.1.16). Catalysed by acetyl-CoA acyltransferase: Htur_0389, Htur_1431.
